Nitrate reduction (assimilation) in Klebsiella pneumoniae subsp. ozaenae

Class: Nitrogen metabolism. Proteins placed by automatic annotation (unreviewed entries).

Other members. Genes: rubB (NCTC5050_02621, A0A378AK96)
